Glycogen biosynthesis in Sphingomonas palmae

Class: Glycan biosynthesis. Proteins placed by automatic annotation (unreviewed entries).

Member: glucose-1-phosphate adenylyltransferase (EC 2.7.7.27). Genes: glgC (SAMN05216382_0523, A0A1H7HHM9)
  alpha-D-glucose 1-phosphate + ATP + H(+) = ADP-alpha-D-glucose + diphosphate [RHEA:12120]
Member: starch synthase (EC 2.4.1.21). Genes: glgA (SAMN05216382_0522, A0A1H7HK55)
  [(1->4)-alpha-D-glucosyl](n) + ADP-alpha-D-glucose = [(1->4)-alpha-D-glucosyl](n+1) + ADP + H(+) [RHEA:18189]
Other members. Genes: glgB (SAMN05216382_0524, A0A1H7HI23)
